Protoporphyrin-IX biosynthesis in Flavobacterium limnosediminis JC2902

Class: Porphyrin-containing compound metabolism. Proteins placed by automatic annotation (unreviewed entries).

Sub-pathway: 5-aminolevulinate from L-glutamyl-tRNA(Glu)
Step 1 of 2: glutamyl-tRNA reductase (EC 1.2.1.70). Genes: hemA (FLJC2902T_03930, V6ST74)
  (S)-4-amino-5-oxopentanoate + tRNA(Glu) + NADP(+) = L-glutamyl-tRNA(Glu) + NADPH + H(+) [RHEA:12344]
Step 2 of 2: glutamate-1-semialdehyde 2,1-aminomutase (EC 5.4.3.8). Genes: hemL (FLJC2902T_06990, V6SRH5)
  (S)-4-amino-5-oxopentanoate = 5-aminolevulinate [RHEA:14265]

Sub-pathway: coproporphyrinogen-III from 5-aminolevulinate
Step 1 of 4: porphobilinogen synthase (EC 4.2.1.24). Genes: FLJC2902T_03980 (V6ST78)
  2 5-aminolevulinate = porphobilinogen + 2 H2O + H(+) [RHEA:24064]
Step 4 of 4: uroporphyrinogen decarboxylase (EC 4.1.1.37). Genes: hemE (FLJC2902T_03960, V6STE7)
  uroporphyrinogen III + 4 H(+) = coproporphyrinogen III + 4 CO2 [RHEA:19865]

Sub-pathway: protoporphyrinogen-IX from coproporphyrinogen-III (AdoMet route)
Step 1 of 1: coproporphyrinogen dehydrogenase (EC 1.3.98.3). Genes: FLJC2902T_16530 (V6SNN3)
  coproporphyrinogen III + 2 S-adenosyl-L-methionine = protoporphyrinogen IX + 2 5'-deoxyadenosine + 2 L-methionine + 2 CO2 [RHEA:15425]

Sub-pathway: protoporphyrin-IX from protoporphyrinogen-IX
Step 1 of 1. Genes: FLJC2902T_03860 (V6STD6)
  protoporphyrinogen IX + 3 A = protoporphyrin IX + 3 AH2 [RHEA:62000]
